EMBL GEMs Chondromyces apiculatus DSM 436: Cell Envelope Biosynthesis
Organism: Chondromyces apiculatus DSM 436
124 reactions and 57 genes.
The model file names no subsystems; reactions are grouped by the subsystem or pathway that their identifiers have in BiGG, VMH, KEGG or MetaCyc, so a group may be only a fragment of its pathway.

1. 3-oxoacyl-[acyl-carrier-protein] reductase (n-C4:0) (3OAR40), EC 1.1.1.100
   Acetoacetyl-ACP + H+ + NADPH <=> (3R)-3-Hydroxyacyl-[acyl-carrier protein] + NADP+  (cytosol)
   Genes: WP_044234815.1 or WP_044238599.1 or WP_044241315.1 or WP_044246614.1 or WP_052375423.1

2. 3-hydroxyacyl-[acyl-carrier-protein] dehydratase (n-C4:0) (3HAD40), EC 4.2.1.58
   (3R)-3-Hydroxyacyl-[acyl-carrier protein] => But-2-enoyl-[acyl-carrier protein] + H2O  (cytosol)
   Genes: WP_081865147.1

3. Enoyl-[acyl-carrier-protein] reductase (NADH) (n-C4:0) (EAR40x), EC 2.3.1.-
   But-2-enoyl-[acyl-carrier protein] + H+ + NADH => Butyryl-ACP (n-C4:0ACP) + NAD+  (cytosol)
   Genes: WP_081865772.1 or WP_081865784.1

4. 3-oxoacyl-[acyl-carrier-protein] synthase (n-C6:0) (3OAS60), EC 2.3.1.86
   Butyryl-ACP (n-C4:0ACP) + H+ + Malonyl-[acyl-carrier protein] => 3-Oxohexanoyl-[acyl-carrier protein] + Acyl carrier protein + CO2  (cytosol)
   Genes: WP_044234631.1 or WP_044234632.1 or WP_044242771.1 or WP_044245946.1 or WP_044246552.1 or WP_044246558.1

5. 3-oxoacyl-[acyl-carrier-protein] reductase (n-C6:0) (3OAR60), EC 2.3.1.86
   3-Oxohexanoyl-[acyl-carrier protein] + H+ + NADPH <=> (R)-3-Hydroxyhexanoyl-[acyl-carrier protein] + NADP+  (cytosol)
   Genes: WP_044234815.1 or WP_044238599.1 or WP_044241315.1 or WP_044246614.1 or WP_052375423.1

6. 3-hydroxyacyl-[acyl-carrier-protein] dehydratase (n-C6:0) (3HAD60), EC 4.2.1.59
   (R)-3-Hydroxyhexanoyl-[acyl-carrier protein] => H2O + Trans-Hex-2-enoyl-[acyl-carrier protein]  (cytosol)
   Genes: WP_081865147.1

7. Enoyl-[acyl-carrier-protein] reductase (NADH) (n-C6:0) (EAR60x), EC 2.3.1.-
   H+ + NADH + Trans-Hex-2-enoyl-[acyl-carrier protein] => Hexanoyl-ACP (n-C6:0ACP) + NAD+  (cytosol)
   Genes: WP_081865772.1 or WP_081865784.1

8. 3-oxoacyl-[acyl-carrier-protein] synthase (n-C8:0) (3OAS80), EC 2.3.1.86
   H+ + Hexanoyl-ACP (n-C6:0ACP) + Malonyl-[acyl-carrier protein] => 3-Oxooctanoyl-[acyl-carrier protein] + Acyl carrier protein + CO2  (cytosol)
   Genes: WP_044234631.1 or WP_044234632.1 or WP_044242771.1 or WP_044245946.1 or WP_044246552.1 or WP_044246558.1

9. 3-oxoacyl-[acyl-carrier-protein] reductase (n-C8:0) (3OAR80), EC 2.3.1.86
   3-Oxooctanoyl-[acyl-carrier protein] + H+ + NADPH <=> (R)-3-Hydroxyoctanoyl-[acyl-carrier protein] + NADP+  (cytosol)
   Genes: WP_044234815.1 or WP_044238599.1 or WP_044241315.1 or WP_044246614.1 or WP_052375423.1

10. 3-hydroxyacyl-[acyl-carrier-protein] dehydratase (n-C8:0) (3HAD80), EC 4.2.1.59
   (R)-3-Hydroxyoctanoyl-[acyl-carrier protein] => H2O + Trans-Oct-2-enoyl-[acyl-carrier protein]  (cytosol)
   Genes: WP_081865147.1

11. Enoyl-[acyl-carrier-protein] reductase (NADH) (n-C8:0) (EAR80x), EC 2.3.1.-
   H+ + NADH + Trans-Oct-2-enoyl-[acyl-carrier protein] => NAD+ + Octanoyl-ACP (n-C8:0ACP)  (cytosol)
   Genes: WP_081865772.1 or WP_081865784.1

12. 3-oxoacyl-[acyl-carrier-protein] synthase (n-C10:0) (3OAS100), EC 2.3.1.86
   H+ + Malonyl-[acyl-carrier protein] + Octanoyl-ACP (n-C8:0ACP) => 3-Oxodecanoyl-[acyl-carrier protein] + Acyl carrier protein + CO2  (cytosol)
   Genes: WP_044234631.1 or WP_044234632.1 or WP_044242771.1 or WP_044245946.1 or WP_044246552.1 or WP_044246558.1

13. 3-oxoacyl-[acyl-carrier-protein] reductase (n-C10:0) (3OAR100), EC 2.3.1.86
   3-Oxodecanoyl-[acyl-carrier protein] + H+ + NADPH <=> (R)-3-Hydroxydecanoyl-[acyl-carrier protein] + NADP+  (cytosol)
   Genes: WP_044234815.1 or WP_044238599.1 or WP_044241315.1 or WP_044246614.1 or WP_052375423.1

14. 3-hydroxyacyl-[acyl-carrier-protein] dehydratase (n-C10:0) (3HAD100), EC 4.2.1.59
   (R)-3-Hydroxydecanoyl-[acyl-carrier protein] => H2O + Trans-Dec-2-enoyl-[acyl-carrier protein]  (cytosol)
   Genes: WP_081865147.1

15. Enoyl-[acyl-carrier-protein] reductase (NADH) (n-C10:0) (EAR100x), EC 2.3.1.-
   H+ + NADH + Trans-Dec-2-enoyl-[acyl-carrier protein] => Decanoyl-ACP (n-C10:0ACP) + NAD+  (cytosol)
   Genes: WP_081865772.1 or WP_081865784.1

16. 3-oxoacyl-[acyl-carrier-protein] synthase (n-C12:0) (3OAS120), EC 2.3.1.86
   Decanoyl-ACP (n-C10:0ACP) + H+ + Malonyl-[acyl-carrier protein] => 3-Oxododecanoyl-[acyl-carrier protein] + Acyl carrier protein + CO2  (cytosol)
   Genes: WP_044234631.1 or WP_044234632.1 or WP_044242771.1 or WP_044245946.1 or WP_044246552.1 or WP_044246558.1

17. 3-oxoacyl-[acyl-carrier-protein] reductase (n-C12:0) (3OAR120), EC 2.3.1.86
   3-Oxododecanoyl-[acyl-carrier protein] + H+ + NADPH <=> (R)-3-Hydroxydodecanoyl-[acyl-carrier protein] + NADP+  (cytosol)
   Genes: WP_044234815.1 or WP_044238599.1 or WP_044241315.1 or WP_044246614.1 or WP_052375423.1

18. 3-hydroxyacyl-[acyl-carrier-protein] dehydratase (n-C12:0) (3HAD120), EC 4.2.1.59
   (R)-3-Hydroxydodecanoyl-[acyl-carrier protein] => H2O + Trans-Dodec-2-enoyl-[acyl-carrier protein]  (cytosol)
   Genes: WP_081865147.1

19. Enoyl-[acyl-carrier-protein] reductase (NADH) (n-C12:0) (EAR120x), EC 2.3.1.-
   H+ + NADH + Trans-Dodec-2-enoyl-[acyl-carrier protein] => Dodecanoyl-ACP (n-C12:0ACP) + NAD+  (cytosol)
   Genes: WP_081865772.1 or WP_081865784.1

20. 3-oxoacyl-[acyl-carrier-protein] synthase (n-C14:0) (3OAS140), EC 2.3.1.86
   Dodecanoyl-ACP (n-C12:0ACP) + H+ + Malonyl-[acyl-carrier protein] => 3-Oxotetradecanoyl-[acyl-carrier protein] + Acyl carrier protein + CO2  (cytosol)
   Genes: WP_044234631.1 or WP_044234632.1 or WP_044242771.1 or WP_044245946.1 or WP_044246552.1 or WP_044246558.1

21. 3-oxoacyl-[acyl-carrier-protein] reductase (n-C14:0) (3OAR140), EC 2.3.1.86
   3-Oxotetradecanoyl-[acyl-carrier protein] + H+ + NADPH <=> (R)-3-Hydroxytetradecanoyl-[acyl-carrier protein] + NADP+  (cytosol)
   Genes: WP_044234815.1 or WP_044238599.1 or WP_044241315.1 or WP_044246614.1 or WP_052375423.1

22. 3-hydroxyacyl-[acyl-carrier-protein] dehydratase (n-C14:0) (3HAD140), EC 4.2.1.59
   (R)-3-Hydroxytetradecanoyl-[acyl-carrier protein] => H2O + Trans-Tetradec-2-enoyl-[acyl-carrier protein]  (cytosol)
   Genes: WP_081865147.1

23. Enoyl-[acyl-carrier-protein] reductase (NADH) (n-C14:0) (EAR140x), EC 2.3.1.-
   H+ + NADH + Trans-Tetradec-2-enoyl-[acyl-carrier protein] => Myristoyl-ACP (n-C14:0ACP) + NAD+  (cytosol)
   Genes: WP_081865772.1 or WP_081865784.1

24. 3-oxoacyl-[acyl-carrier-protein] synthase (n-C16:0) (3OAS160), EC 2.3.1.86
   H+ + Malonyl-[acyl-carrier protein] + Myristoyl-ACP (n-C14:0ACP) => 3-Oxohexadecanoyl-[acyl-carrier protein] + Acyl carrier protein + CO2  (cytosol)
   Genes: WP_044234631.1 or WP_044234632.1 or WP_044242771.1 or WP_044245946.1 or WP_044246552.1 or WP_044246558.1

25. 3-oxoacyl-[acyl-carrier-protein] reductase (n-C16:0) (3OAR160), EC 2.3.1.86
   3-Oxohexadecanoyl-[acyl-carrier protein] + H+ + NADPH <=> R-3-hydroxypalmitoyl-[acyl-carrier protein] + NADP+  (cytosol)
   Genes: WP_044234815.1 or WP_044238599.1 or WP_044241315.1 or WP_044246614.1 or WP_052375423.1

26. 3-hydroxyacyl-[acyl-carrier-protein] dehydratase (n-C16:0) (3HAD160), EC 4.2.1.59
   R-3-hydroxypalmitoyl-[acyl-carrier protein] => H2O + Trans-Hexadec-2-enoyl-[acyl-carrier protein]  (cytosol)
   Genes: WP_081865147.1

27. Enoyl-[acyl-carrier-protein] reductase (NADH) (n-C16:0) (EAR160x), EC 1.3.1.9
   H+ + NADH + Trans-Hexadec-2-enoyl-[acyl-carrier protein] => NAD+ + Palmitoyl-ACP (n-C16:0ACP)  (cytosol)
   Genes: WP_081865772.1 or WP_081865784.1

28. 3-oxoacyl-[acyl-carrier-protein] synthase (n-C18:0) (3OAS180), EC 2.3.1.41
   H+ + Malonyl-[acyl-carrier protein] + Palmitoyl-ACP (n-C16:0ACP) => 3-Oxooctadecanoyl-[acyl-carrier protein] + Acyl carrier protein + CO2  (cytosol)
   Genes: WP_044234631.1 or WP_044234632.1 or WP_044242771.1 or WP_044245946.1 or WP_044246552.1 or WP_044246558.1

29. 3-oxoacyl-[acyl-carrier-protein] reductase (n-C18:0) (3OAR180), EC 1.1.1.100
   3-Oxooctadecanoyl-[acyl-carrier protein] + H+ + NADPH <=> (R)-3-Hydroxyoctadecanoyl-[acyl-carrier protein] + NADP+  (cytosol)
   Genes: WP_044234815.1 or WP_044238599.1 or WP_044241315.1 or WP_044246614.1 or WP_052375423.1

30. 3-hydroxyacyl-[acyl-carrier-protein] dehydratase (n-C18:0) (3HAD180), EC 4.2.1.61
   (R)-3-Hydroxyoctadecanoyl-[acyl-carrier protein] => H2O + Trans-octadec-2-enoyl-[acyl-carrier protein]  (cytosol)
   Genes: WP_081865147.1

31. Enoyl-[acyl-carrier-protein] reductase (NADH) (n-C18:0) (EAR180x), EC 1.3.1.9
   H+ + NADH + Trans-octadec-2-enoyl-[acyl-carrier protein] => NAD+ + Octadecanoyl-ACP (n-C18:0ACP)  (cytosol)
   Genes: WP_081865772.1 or WP_081865784.1

32. Enoyl-[acyl-carrier-protein] reductase (NADPH) (n-C18:0) (EAR180y), EC 1.3.1.10
   H+ + NADPH + Trans-octadec-2-enoyl-[acyl-carrier protein] => NADP+ + Octadecanoyl-ACP (n-C18:0ACP)  (cytosol)
   Genes: WP_081865772.1

33. Acyl-[acyl-carrier-protein] synthetase (n-C14:0) (AACPS1), EC 6.2.1.20
   Acyl carrier protein + ATP + Tetradecanoate (n-C14:0) => AMP + Myristoyl-ACP (n-C14:0ACP) + Diphosphate  (cytosol)
   Genes: WP_052374997.1

34. Acyl-[acyl-carrier-protein] synthetase  (n-C14:1) (AACPS2), EC 6.2.1.20
   Acyl carrier protein + ATP + Tetradecenoate (n-C14:1) => AMP + Diphosphate + Cis-tetradec-7-enoyl-[acyl-carrier protein] (n-C14:1)  (cytosol)
   Genes: WP_052374997.1

35. 3-oxoacyl-[acyl-carrier-protein] synthase (n-C16:1) (3OAS161), EC 2.3.1.41
   H+ + Malonyl-[acyl-carrier protein] + Cis-tetradec-7-enoyl-[acyl-carrier protein] (n-C14:1) => 3-oxo-cis-palm-9-eoyl-[acyl-carrier protein] + Acyl carrier protein + CO2  (cytosol)
   Genes: WP_044234631.1 or WP_044234632.1 or WP_044242771.1 or WP_044246552.1 or WP_044246558.1

36. 3-oxoacyl-[acyl-carrier-protein] reductase (n-C16:1) (3OAR161), EC 1.1.1.100
   3-oxo-cis-palm-9-eoyl-[acyl-carrier protein] + H+ + NADPH => (R)-3-hydroxy-cis-palm-9-eoyl-[acyl-carrier protein] + NADP+  (cytosol)
   Genes: WP_044234815.1 or WP_044238599.1 or WP_044241315.1 or WP_044246614.1 or WP_052375423.1

37. 3-hydroxyacyl-[acyl-carrier-protein] dehydratase (n-C16:1) (3HAD161), EC 4.2.1.61
   (R)-3-hydroxy-cis-palm-9-eoyl-[acyl-carrier protein] => H2O + Trans-3-cis-9-palmitoleoyl-[acyl-carrier protein]  (cytosol)
   Genes: WP_081865147.1

38. Enoyl-[acyl-carrier-protein] reductase (NADH) (n-C16:1) (EAR161x), EC 1.3.1.9
   H+ + NADH + Trans-3-cis-9-palmitoleoyl-[acyl-carrier protein] => Cis-hexadec-9-enoyl-[acyl-carrier protein] (n-C16:1) + NAD+  (cytosol)
   Genes: WP_081865772.1 or WP_081865784.1

39. 3-oxoacyl-[acyl-carrier-protein] synthase (n-C18:1) (3OAS181), EC 2.3.1.179
   H+ + Cis-hexadec-9-enoyl-[acyl-carrier protein] (n-C16:1) + Malonyl-[acyl-carrier protein] => 3-oxo-cis-vacc-11-enoyl-[acyl-carrier protein] + Acyl carrier protein + CO2  (cytosol)
   Genes: WP_044234631.1 or WP_044234632.1 or WP_044242771.1 or WP_044245946.1 or WP_044246552.1 or WP_044246558.1

40. 3-oxoacyl-[acyl-carrier-protein] reductase (n-C18:1) (3OAR181), EC 1.1.1.100
   3-oxo-cis-vacc-11-enoyl-[acyl-carrier protein] + H+ + NADPH => (R)-3-hydroxy-cis-vacc-11-enoyl-[acyl-carrier protein] + NADP+  (cytosol)
   Genes: WP_044234815.1 or WP_044238599.1 or WP_044241315.1 or WP_044246614.1 or WP_052375423.1

41. 3-hydroxyacyl-[acyl-carrier-protein] dehydratase (n-C18:1) (3HAD181), EC 4.2.1.61
   (R)-3-hydroxy-cis-vacc-11-enoyl-[acyl-carrier protein] => H2O + Trans-3-cis-11-vacceoyl-[acyl-carrier protein]  (cytosol)
   Genes: WP_081865147.1

42. Enoyl-[acyl-carrier-protein] reductase (NADH) (n-C18:1) (EAR181x), EC 1.3.1.9
   H+ + NADH + Trans-3-cis-11-vacceoyl-[acyl-carrier protein] => NAD+ + Cis-octadec-11-enoyl-[acyl-carrier protein] (n-C18:1)  (cytosol)
   Genes: WP_081865772.1 or WP_081865784.1

43. Enoyl-[acyl-carrier-protein] reductase (NADPH) (n-C18:1) (EAR181y), EC 1.3.1.10
   H+ + NADPH + Trans-3-cis-11-vacceoyl-[acyl-carrier protein] => NADP+ + Cis-octadec-11-enoyl-[acyl-carrier protein] (n-C18:1)  (cytosol)
   Genes: WP_081865772.1

44. Acyl-[acyl-carrier-protein] synthetase  (n-C16:0) (AACPS3), EC 6.2.1.20
   Acyl carrier protein + ATP + Hexadecanoate (n-C16:0) => AMP + Palmitoyl-ACP (n-C16:0ACP) + Diphosphate  (cytosol)
   Genes: WP_052374997.1

45. Acyl-[acyl-carrier-protein] synthetase  (n-C16:1) (AACPS4)
   Acyl carrier protein + ATP + Hexadecenoate (n-C16:1) => AMP + Cis-hexadec-9-enoyl-[acyl-carrier protein] (n-C16:1) + Diphosphate  (cytosol)
   Genes: WP_052374997.1

46. Acyl-[acyl-carrier-protein] synthetase  (n-C18:1) (AACPS5)
   Acyl carrier protein + ATP + Octadecenoate (n-C18:1) => AMP + Cis-octadec-11-enoyl-[acyl-carrier protein] (n-C18:1) + Diphosphate  (cytosol)
   Genes: WP_052374997.1

47. Acyl-[acyl-carrier-protein] synthetase  (n-C18:0) (AACPS6), EC 6.2.1.20
   Acyl carrier protein + ATP + Octadecanoate (n-C18:0) => AMP + Octadecanoyl-ACP (n-C18:0ACP) + Diphosphate  (cytosol)
   Genes: WP_052374997.1

48. Acyl-[acyl-carrier-protein] synthetase  (n-C12:0) (AACPS7), EC 6.2.1.
   Acyl carrier protein + ATP + Dodecanoate (n-C12:0) => AMP + Dodecanoyl-ACP (n-C12:0ACP) + Diphosphate  (cytosol)
   Genes: WP_052374997.1

49. Acyl-[acyl-carrier-protein] synthetase  (n-C10:0) (AACPS8), EC 6.2.1.20
   Acyl carrier protein + ATP + Decanoate (n-C10:0) => AMP + Decanoyl-ACP (n-C10:0ACP) + Diphosphate  (cytosol)
   Genes: WP_052374997.1

50. Acyl-[acyl-carrier-protein] synthetase  (n-C8:0) (AACPS9), EC 6.2.1.
   Acyl carrier protein + ATP + Octanoate (n-C8:0) => AMP + Octanoyl-ACP (n-C8:0ACP) + Diphosphate  (cytosol)
   Genes: WP_052374997.1

51. Enoyl-[acyl-carrier-protein] reductase (NADPH) (n-C16:1) (EAR161y), EC 1.3.1.10
   H+ + NADPH + Trans-3-cis-9-palmitoleoyl-[acyl-carrier protein] => Cis-hexadec-9-enoyl-[acyl-carrier protein] (n-C16:1) + NADP+  (cytosol)
   Genes: WP_081865772.1

52. Enoyl-[acyl-carrier-protein] reductase (NADPH) (n-C16:0) (EAR160y), EC 1.3.1.10
   H+ + NADPH + Trans-Hexadec-2-enoyl-[acyl-carrier protein] => NADP+ + Palmitoyl-ACP (n-C16:0ACP)  (cytosol)
   Genes: WP_081865772.1

53. Enoyl-[acyl-carrier-protein] reductase (NADPH) (n-C14:0) (EAR140y), EC 2.3.1.86
   H+ + NADPH + Trans-Tetradec-2-enoyl-[acyl-carrier protein] => Myristoyl-ACP (n-C14:0ACP) + NADP+  (cytosol)
   Genes: WP_081865772.1

54. Enoyl-[acyl-carrier-protein] reductase (NADPH) (n-C12:0) (EAR120y), EC 2.3.1.86
   H+ + NADPH + Trans-Dodec-2-enoyl-[acyl-carrier protein] => Dodecanoyl-ACP (n-C12:0ACP) + NADP+  (cytosol)
   Genes: WP_081865772.1

55. Enoyl-[acyl-carrier-protein] reductase (NADPH) (n-C10:0) (EAR100y), EC 2.3.1.86
   H+ + NADPH + Trans-Dec-2-enoyl-[acyl-carrier protein] => Decanoyl-ACP (n-C10:0ACP) + NADP+  (cytosol)
   Genes: WP_081865772.1

56. Trans-2-decenoyl-ACP isomerase (T2DECAI)
   Trans-Dec-2-enoyl-[acyl-carrier protein] <=> Cis-dec-3-enoyl-[acyl-carrier protein] (n-C10:1)  (cytosol)
   Genes: WP_081865147.1

57. 3-oxoacyl-[acyl-carrier-protein] synthase (n-C12:1) (3OAS121), EC 2.3.1.41
   Cis-dec-3-enoyl-[acyl-carrier protein] (n-C10:1) + H+ + Malonyl-[acyl-carrier protein] => 3-oxo-cis-dodec-5-enoyl-[acyl-carrier protein] + Acyl carrier protein + CO2  (cytosol)
   Genes: WP_044234631.1 or WP_044234632.1 or WP_044242771.1 or WP_044246552.1 or WP_044246558.1

58. 3-oxoacyl-[acyl-carrier-protein] reductase (n-C12:1) (3OAR121), EC 1.1.1.100
   3-oxo-cis-dodec-5-enoyl-[acyl-carrier protein] + H+ + NADPH => (R)-3-hydroxy-cis-dodec-5-enoyl-[acyl-carrier protein] + NADP+  (cytosol)
   Genes: WP_044234815.1 or WP_044238599.1 or WP_044241315.1 or WP_044246614.1 or WP_052375423.1

59. 3-hydroxyacyl-[acyl-carrier-protein] dehydratase (n-C12:1) (3HAD121), EC 4.2.1.61
   (R)-3-hydroxy-cis-dodec-5-enoyl-[acyl-carrier protein] => H2O + Trans-3-cis-5-dodecenoyl-[acyl-carrier protein]  (cytosol)
   Genes: WP_081865147.1

60. Enoyl-[acyl-carrier-protein] reductase (NADH) (n-C12:1) (EAR121x), EC 1.3.1.9
   H+ + NADH + Trans-3-cis-5-dodecenoyl-[acyl-carrier protein] => Cis-dodec-5-enoyl-[acyl-carrier protein] (n-C12:1) + NAD+  (cytosol)
   Genes: WP_081865772.1 or WP_081865784.1

61. 3-oxoacyl-[acyl-carrier-protein] synthase (n-C14:1) (3OAS141), EC 2.3.1.41
   Cis-dodec-5-enoyl-[acyl-carrier protein] (n-C12:1) + H+ + Malonyl-[acyl-carrier protein] => 3-oxo-cis-myristol-7-eoyl-[acyl-carrier protein] + Acyl carrier protein + CO2  (cytosol)
   Genes: WP_044234631.1 or WP_044234632.1 or WP_044242771.1 or WP_044246552.1 or WP_044246558.1

62. 3-oxoacyl-[acyl-carrier-protein] reductase (n-C14:1) (3OAR141), EC 1.1.1.100
   3-oxo-cis-myristol-7-eoyl-[acyl-carrier protein] + H+ + NADPH => (R)-3-hydroxy-cis-myristol-7-eoyl-[acyl-carrier protein] + NADP+  (cytosol)
   Genes: WP_044234815.1 or WP_044238599.1 or WP_044241315.1 or WP_044246614.1 or WP_052375423.1

63. 3-hydroxyacyl-[acyl-carrier-protein] dehydratase (n-C14:1) (3HAD141), EC 4.2.1.61
   (R)-3-hydroxy-cis-myristol-7-eoyl-[acyl-carrier protein] => H2O + Trans-3-cis-7-myristoleoyl-[acyl-carrier protein]  (cytosol)
   Genes: WP_081865147.1

64. Enoyl-[acyl-carrier-protein] reductase (NADH) (n-C14:1) (EAR141x), EC 1.3.1.9
   H+ + NADH + Trans-3-cis-7-myristoleoyl-[acyl-carrier protein] => NAD+ + Cis-tetradec-7-enoyl-[acyl-carrier protein] (n-C14:1)  (cytosol)
   Genes: WP_081865772.1 or WP_081865784.1

65. Enoyl-[acyl-carrier-protein] reductase (NADPH) (n-C14:1) (EAR141y), EC 1.3.1.10
   H+ + NADPH + Trans-3-cis-7-myristoleoyl-[acyl-carrier protein] => NADP+ + Cis-tetradec-7-enoyl-[acyl-carrier protein] (n-C14:1)  (cytosol)
   Genes: WP_081865772.1

66. Enoyl-[acyl-carrier-protein] reductase (NADPH) (n-C12:1) (EAR121y), EC 1.3.1.10
   H+ + NADPH + Trans-3-cis-5-dodecenoyl-[acyl-carrier protein] => Cis-dodec-5-enoyl-[acyl-carrier protein] (n-C12:1) + NADP+  (cytosol)
   Genes: WP_081865772.1

67. Enoyl-[acyl-carrier-protein] reductase (NADPH) (n-C8:0) (EAR80y), EC 2.3.1.86
   H+ + NADPH + Trans-Oct-2-enoyl-[acyl-carrier protein] => NADP+ + Octanoyl-ACP (n-C8:0ACP)  (cytosol)
   Genes: WP_081865772.1

68. Enoyl-[acyl-carrier-protein] reductase (NADPH) (n-C6:0) (EAR60y), EC 2.3.1.86
   H+ + NADPH + Trans-Hex-2-enoyl-[acyl-carrier protein] => Hexanoyl-ACP (n-C6:0ACP) + NADP+  (cytosol)
   Genes: WP_081865772.1

69. Enoyl-[acyl-carrier-protein] reductase (NADPH) (n-C4:0) (EAR40y), EC 2.3.1.86
   But-2-enoyl-[acyl-carrier protein] + H+ + NADPH => Butyryl-ACP (n-C4:0ACP) + NADP+  (cytosol)
   Genes: WP_081865772.1

70. D-alanine-D-alanine ligase (reversible) (ALAALAr), EC 6.3.2.4
   2 D-Alanine + ATP <=> ADP + D-Alanyl-D-alanine + H+ + Phosphate  (cytosol)
   Genes: WP_044246786.1 or WP_044248333.1 or WP_044249618.1

71. UDP-N-acetylmuramoyl-L-alanyl-D-glutamyl-meso-2,6-diaminopimeloyl-D-alanyl-D-alanine synthetase (UGMDDS), EC 6.3.2.10
   D-Alanyl-D-alanine + ATP + UDP-N-acetylmuramoyl-L-alanyl-D-gamma-glutamyl-meso-2,6-diaminopimelate => ADP + H+ + Phosphate + UDP-N-acetylmuramoyl-L-alanyl-D-glutamyl-meso-2,6-diaminopimeloyl-D-alanyl-D-alanine  (cytosol)
   Genes: WP_044250563.1

72. Phospho-N-acetylmuramoyl-pentapeptide-transferase (meso-2,6-diaminopimelate) (PAPPT3), EC 2.7.8.13
   Undecaprenyl phosphate + UDP-N-acetylmuramoyl-L-alanyl-D-glutamyl-meso-2,6-diaminopimeloyl-D-alanyl-D-alanine => Undecaprenyl-diphospho-N-acetylmuramoyl-L-alanyl-D-glutamyl-meso-2,6-diaminopimeloyl-D-alanyl-D-alanine + UMP  (cytosol)
   Genes: WP_044247617.1

73. UDP-N-acetylglucosamine-N-acetylmuramyl-(pentapeptide)pyrophosphoryl-undecaprenol N-acetylglucosamine transferase (UAGPT3), EC 2.4.1.227
   UDP-N-acetyl-D-glucosamine + Undecaprenyl-diphospho-N-acetylmuramoyl-L-alanyl-D-glutamyl-meso-2,6-diaminopimeloyl-D-alanyl-D-alanine => H+ + Undecaprenyl-diphospho-N-acetylmuramoyl-(N-acetylglucosamine)-L-ala-D-glu-meso-2,6-diaminopimeloyl-D-ala-D-ala + UDP  (cytosol)
   Genes: WP_044247612.1

74. Ethanolamine ammonia-lyase (ETHAAL), EC 4.3.1.7
   Ethanolamine => Acetaldehyde + Ammonium  (cytosol)
   Genes: WP_044241396.1 and WP_044241398.1

75. Fatty-acid-CoA ligase (decanoate transport via vectoral Co-A coupling) (FACOAL100t2pp)
   ATP [cytosol] + CoA [cytosol] + Decanoate (n-C10:0) [periplasm] + H+ [periplasm] => AMP [cytosol] + Decanoyl-CoA (n-C10:0CoA) [cytosol] + H+ [cytosol] + Diphosphate [cytosol]
   Genes: WP_044237843.1 or WP_044238316.1 or WP_044242892.1 or WP_044247884.1

76. Fatty-acid-CoA thioesterase (decanoate) (FACOAE100), EC 3.1.2.2
   Decanoyl-CoA (n-C10:0CoA) + H2O => CoA + Decanoate (n-C10:0) + H+  (cytosol)
   Genes: WP_044246235.1

77. Fatty-acid-CoA ligase (dodecanoate transport via vectoral Co-A coupling) (FACOAL120t2pp)
   ATP [cytosol] + CoA [cytosol] + Dodecanoate (n-C12:0) [periplasm] + H+ [periplasm] => AMP [cytosol] + Dodecanoyl-CoA (n-C12:0CoA) [cytosol] + H+ [cytosol] + Diphosphate [cytosol]
   Genes: WP_044237843.1 or WP_044238316.1 or WP_044242892.1 or WP_044247884.1

78. Fatty-acid-CoA thioesterase (dodecanoate) (FACOAE120), EC 3.1.2.2
   Dodecanoyl-CoA (n-C12:0CoA) + H2O => CoA + Dodecanoate (n-C12:0) + H+  (cytosol)
   Genes: WP_044246235.1

79. Fatty-acid-CoA ligase (tetradecanoate transport via vectoral Co-A coupling) (FACOAL140t2pp)
   ATP [cytosol] + CoA [cytosol] + H+ [periplasm] + Tetradecanoate (n-C14:0) [periplasm] => AMP [cytosol] + H+ [cytosol] + Diphosphate [cytosol] + Tetradecanoyl-CoA (n-C14:0CoA) [cytosol]
   Genes: WP_044237843.1 or WP_044238316.1 or WP_044242892.1 or WP_044247884.1

80. Fatty-acid-CoA thioesterase (tetradecanoate) (FACOAE140), EC 3.1.2.2
   H2O + Tetradecanoyl-CoA (n-C14:0CoA) => CoA + H+ + Tetradecanoate (n-C14:0)  (cytosol)
   Genes: WP_044235643.1 or WP_044246235.1

81. Fatty-acid-CoA ligase (tetradecenoate transport via vectoral Co-A coupling) (FACOAL141t2pp)
   ATP [cytosol] + CoA [cytosol] + H+ [periplasm] + Tetradecenoate (n-C14:1) [periplasm] => AMP [cytosol] + H+ [cytosol] + Diphosphate [cytosol] + Tetradecenoyl-CoA (n-C14:1CoA) [cytosol]
   Genes: WP_044237843.1 or WP_044238316.1 or WP_044247884.1

82. Fatty-acid-CoA thioesterase (tetradecenoate) (FACOAE141)
   H2O + Tetradecenoyl-CoA (n-C14:1CoA) => CoA + H+ + Tetradecenoate (n-C14:1)  (cytosol)
   Genes: WP_044246235.1

83. Fatty-acid-CoA ligase (hexadecanoate transport via vectoral Co-A coupling) (FACOAL160t2pp)
   ATP [cytosol] + CoA [cytosol] + H+ [periplasm] + Hexadecanoate (n-C16:0) [periplasm] => AMP [cytosol] + H+ [cytosol] + Palmitoyl-CoA (n-C16:0CoA) [cytosol] + Diphosphate [cytosol]
   Genes: WP_044237843.1 or WP_044238316.1 or WP_044242892.1 or WP_044247884.1

84. Fatty-acid-CoA thioesterase (hexadecanoate) (FACOAE160), EC 3.1.2.22
   H2O + Palmitoyl-CoA (n-C16:0CoA) => CoA + H+ + Hexadecanoate (n-C16:0)  (cytosol)
   Genes: WP_044235643.1 or WP_044246235.1

85. Fatty-acid-CoA ligase (hexadecenoate transport via vectoral Co-A coupling) (FACOAL161t2pp)
   ATP [cytosol] + CoA [cytosol] + H+ [periplasm] + Hexadecenoate (n-C16:1) [periplasm] => AMP [cytosol] + H+ [cytosol] + Hexadecenoyl-CoA (n-C16:1CoA) [cytosol] + Diphosphate [cytosol]
   Genes: WP_044237843.1 or WP_044238316.1 or WP_044247884.1

86. Fatty-acid-CoA thioesterase (hexadecenoate) (FACOAE161)
   H2O + Hexadecenoyl-CoA (n-C16:1CoA) => CoA + H+ + Hexadecenoate (n-C16:1)  (cytosol)
   Genes: WP_044235643.1 or WP_044246235.1

87. Fatty-acid-CoA ligase (octadecanoate transport via vectoral Co-A coupling) (FACOAL180t2pp)
   ATP [cytosol] + CoA [cytosol] + H+ [periplasm] + Octadecanoate (n-C18:0) [periplasm] => AMP [cytosol] + H+ [cytosol] + Diphosphate [cytosol] + Stearoyl-CoA (n-C18:0CoA) [cytosol]
   Genes: WP_044237843.1 or WP_044238316.1 or WP_044247884.1

88. Fatty-acid-CoA thioesterase (octadecanoate) (FACOAE180), EC 3.1.2.2
   H2O + Stearoyl-CoA (n-C18:0CoA) => CoA + H+ + Octadecanoate (n-C18:0)  (cytosol)
   Genes: WP_044246235.1

89. Fatty-acid-CoA ligase (octadecenoate transport via vectoral Co-A coupling) (FACOAL181t2pp)
   ATP [cytosol] + CoA [cytosol] + H+ [periplasm] + Octadecenoate (n-C18:1) [periplasm] => AMP [cytosol] + H+ [cytosol] + Octadecenoyl-CoA (n-C18:1CoA) [cytosol] + Diphosphate [cytosol]
   Genes: WP_044237843.1 or WP_044238316.1 or WP_044247884.1

90. Fatty-acid-CoA thioesterase (octadecenoate) (FACOAE181)
   H2O + Octadecenoyl-CoA (n-C18:1CoA) => CoA + H+ + Octadecenoate (n-C18:1)  (cytosol)
   Genes: WP_044246235.1

91. Fatty-acid-CoA ligase (hexanoate transport via vectoral Co-A coupling) (FACOAL60t2pp)
   ATP [cytosol] + CoA [cytosol] + H+ [periplasm] + Hexanoate (n-C6:0) [periplasm] => AMP [cytosol] + H+ [cytosol] + Hexanoyl-CoA (n-C6:0CoA) [cytosol] + Diphosphate [cytosol]
   Genes: WP_044237843.1 or WP_044238316.1 or WP_044242892.1 or WP_044247884.1

92. Fatty-acid-CoA thioesterase (hexanoate) (FACOAE60)
   H2O + Hexanoyl-CoA (n-C6:0CoA) => CoA + H+ + Hexanoate (n-C6:0)  (cytosol)
   Genes: WP_044246235.1

93. Fatty-acid-CoA ligase (octanoate transport via vectoral Co-A coupling) (FACOAL80t2pp)
   ATP [cytosol] + CoA [cytosol] + H+ [periplasm] + Octanoate (n-C8:0) [periplasm] => AMP [cytosol] + H+ [cytosol] + Octanoyl-CoA (n-C8:0CoA) [cytosol] + Diphosphate [cytosol]
   Genes: WP_044237843.1 or WP_044238316.1 or WP_044242892.1 or WP_044247884.1

94. Fatty-acid-CoA thioesterase (octanoate) (FACOAE80)
   H2O + Octanoyl-CoA (n-C8:0CoA) => CoA + H+ + Octanoate (n-C8:0)  (cytosol)
   Genes: WP_044246235.1

95. Glucosamine-1-phosphate N-acetyltransferase (G1PACT), EC 2.3.1.157
   Acetyl-CoA + D-Glucosamine 1-phosphate => N-Acetyl-D-glucosamine 1-phosphate + CoA + H+  (cytosol)
   Genes: WP_044235485.1 or WP_044249791.1 or WP_052373958.1

96. UDP-N-acetylglucosamine diphosphorylase (UAGDP), EC 2.7.7.23
   N-Acetyl-D-glucosamine 1-phosphate + H+ + UTP => Diphosphate + UDP-N-acetyl-D-glucosamine  (cytosol)
   Genes: WP_044235485.1 or WP_044249791.1 or WP_052373958.1

97. UDP-N-acetylglucosamine 1-carboxyvinyltransferase (UAGCVT), EC 2.5.1.7
   Phosphoenolpyruvate + UDP-N-acetyl-D-glucosamine => Phosphate + UDP-N-acetyl-3-O-(1-carboxyvinyl)-D-glucosamine  (cytosol)
   Genes: WP_044240904.1

98. UDP-N-acetylenolpyruvoylglucosamine reductase (UAPGR), EC 1.3.1.98
   H+ + NADPH + UDP-N-acetyl-3-O-(1-carboxyvinyl)-D-glucosamine => NADP+ + UDP-N-acetylmuramate  (cytosol)
   Genes: WP_044247964.1

99. UDP-N-acetylmuramoyl-L-alanine synthetase (UAMAS), EC 6.3.2.8
   L-Alanine + ATP + UDP-N-acetylmuramate => ADP + H+ + Phosphate + UDP-N-acetylmuramoyl-L-alanine  (cytosol)
   Genes: WP_044247610.1

100. UDP-N-acetylmuramoyl-L-alanyl-D-glutamate synthetase (UAMAGS), EC 6.3.2.9
   ATP + D-Glutamate + UDP-N-acetylmuramoyl-L-alanine => ADP + H+ + Phosphate + UDP-N-acetylmuramoyl-L-alanyl-D-glutamate  (cytosol)
   Genes: WP_052376392.1

101. UDP-N-acetylmuramoyl-L-alanyl-D-glutamyl-meso-2,6-diaminopimelate synthetase (UAAGDS), EC 6.3.2.13
   Meso-2,6-Diaminoheptanedioate + ATP + UDP-N-acetylmuramoyl-L-alanyl-D-glutamate => ADP + H+ + Phosphate + UDP-N-acetylmuramoyl-L-alanyl-D-gamma-glutamyl-meso-2,6-diaminopimelate  (cytosol)
   Genes: WP_081865462.1

102. Alpha-D-glucose cytidylyltransferase (G1PCTYT), EC 2.7.7.33
   CTP + D-Glucose 1-phosphate + H+ <=> Diphosphate + CDP-glucose  (cytosol)
   Genes: WP_044248529.1

103. CDP glucose 4 6 dehydratase (CDPGLC46DH), EC 4.2.1.45
   CDP-glucose => H2O + CDP-4-dehydro-6-deoxy-D-glucose  (cytosol)

104. CDP 4 dehydro 6 deoxyglucose reductase (CDP4D6DGLCRx)
   H+ + NADH + CDP-4-dehydro-6-deoxy-D-glucose => H2O + NAD+ + CDP-4-dehydro-3-6-dideoxy-D-glucose  (cytosol)

105. CDP abequose synthase (CDPABEQS)
   H+ + NADH + CDP-4-dehydro-3-6-dideoxy-D-glucose => NAD+ + CDP-abequose  (cytosol)

106. Abequosyl transferase (UDCPAT)
   CDP-abequose + Undecaprenyl diphosphate galactose-rhamnose-mannose => CDP + H+ + Undecaprenyl diphosphate galactose-rhamnose-mannose-abequose  (cytosol)

107. O-antigen Acetyl-Transferase (OACT)
   Acetyl-CoA + Undecaprenyl diphosphate galactose-rhamnose-mannose-abequose => CoA + Undecaprenyl diphosphate galactose-rhamnose-mannose-abequose-acetyl  (cytosol)

108. Glucose-1-phosphate thymidylyltransferase (G1PTT), EC 2.7.7.24
   DTTP + D-Glucose 1-phosphate + H+ => DTDPglucose + Diphosphate  (cytosol)
   Genes: WP_044248529.1

109. DTDPglucose 4,6-dehydratase (TDPGDH), EC 4.2.1.46
   DTDPglucose => DTDP-4-dehydro-6-deoxy-D-glucose + H2O  (cytosol)
   Genes: WP_044234647.1 or WP_044246442.1 or WP_044247189.1 or WP_044248526.1 or WP_081865552.1

110. DTDP-4-dehydrorhamnose 3,5-epimerase (TDPDRE), EC 5.1.3.13
   DTDP-4-dehydro-6-deoxy-D-glucose => DTDP-4-dehydro-6-deoxy-L-mannose  (cytosol)

111. DTDP-4-dehydrorhamnose reductase (TDPDRR), EC 1.1.1.133
   DTDP-4-dehydro-6-deoxy-L-mannose + H+ + NADPH => DTDP-L-rhamnose + NADP+  (cytosol)

112. Rhamnosyl transferase (UDCPRT)
   DTDP-L-rhamnose + Undecaprenyl diphosphate galactose => DTDP + H+ + Undecaprenyl diphosphate galactose-rhamnose  (cytosol)

113. Mannosyl transferase (UDCPMT)
   GDP-D-mannose + Undecaprenyl diphosphate galactose-rhamnose => GDP + H+ + Undecaprenyl diphosphate galactose-rhamnose-mannose  (cytosol)

114. UTP-glucose-1-phosphate uridylyltransferase (irreversible) (GALUi), EC 2.7.7.9
   D-Glucose 1-phosphate + H+ + UTP => Diphosphate + UDPglucose  (cytosol)
   Genes: WP_081864760.1

115. UDPglucose 6-dehydrogenase (UDPGD), EC 1.1.1.22
   H2O + 2 NAD+ + UDPglucose => 3 H+ + 2 NADH + UDP-D-glucuronate  (cytosol)
   Genes: WP_044243357.1 or WP_044246823.1

116. Glutamine-fructose-6-phosphate transaminase (GF6PTA), EC 2.6.1.16
   D-Fructose 6-phosphate + L-Glutamine => D-Glucosamine 6-phosphate + L-Glutamate  (cytosol)
   Genes: WP_044248130.1

117. Phosphoglucosamine mutase (PGAMT), EC 5.4.2.10
   D-Glucosamine 1-phosphate <=> D-Glucosamine 6-phosphate  (cytosol)
   Genes: WP_044246951.1 or WP_081865736.1

118. Glutamate racemase (GLUR), EC 5.1.1.3
   D-Glutamate <=> L-Glutamate  (cytosol)
   Genes: WP_044246090.1

119. Myo-inositol 1-phosphatase (MI1PP), EC 3.1.3.25
   H2O + 1D-myo-Inositol 1-phosphate => Myo-Inositol + Phosphate  (cytosol)
   Genes: WP_044239324.1 or WP_044245770.1

120. Undecaprenyl-diphosphatase (UDCPDP)
   H2O + Undecaprenyl diphosphate => H+ + Phosphate + Undecaprenyl phosphate  (cytosol)
   Genes: WP_044244810.1

121. Undecaprenol-phosphate galactosephosphotransferase (UDCPGT)
   2 H+ + Undecaprenyl phosphate + UDPgalactose => UMP + Undecaprenyl diphosphate galactose  (cytosol)

122. Undecaprenyl-diphosphatase (periplasm) (UDCPDPex)
   H2O + Undecaprenyl diphosphate => H+ + Phosphate + Undecaprenyl phosphate  (extracellular space)
   Genes: WP_044244810.1

123. GDP-mannose phyrophosphatase (GDPMNP), EC 3.6.1.21
   GDP-D-mannose + H2O => GMP + 2 H+ + D-Mannose 1-phosphate  (cytosol)
   Genes: WP_044239481.1

124. Mannose-1-phosphate guanylyltransferase (GDP) (MAN1PT2), EC 2.7.7.22
   GDP + H+ + D-Mannose 1-phosphate => GDP-D-mannose + Phosphate  (cytosol)
   Genes: WP_044236868.1 or WP_044238798.1 or WP_044240923.1

Genes: WP_081865147.1, WP_044234815.1, WP_044238599.1, WP_044241315.1, WP_044246614.1, WP_052375423.1, WP_044234631.1, WP_044234632.1, WP_044242771.1, WP_044245946.1, WP_044246552.1, WP_044246558.1, WP_052374997.1, WP_044246786.1, WP_044248333.1, WP_044249618.1, WP_081865772.1, WP_081865784.1, WP_044241396.1, WP_044241398.1, WP_044246235.1, WP_044235643.1, WP_044237843.1, WP_044238316.1, WP_044242892.1, WP_044247884.1, WP_044235485.1, WP_044249791.1, WP_052373958.1, WP_044248529.1, WP_081864760.1, WP_044239481.1, WP_044248130.1, WP_044246090.1, WP_044236868.1, WP_044238798.1, WP_044240923.1, WP_044239324.1, WP_044245770.1, WP_044247617.1, WP_044246951.1, WP_081865736.1, WP_044234647.1, WP_044246442.1, WP_044247189.1, WP_044248526.1, WP_081865552.1, WP_081865462.1, WP_044240904.1, WP_044247612.1, WP_052376392.1, WP_044247610.1, WP_044247964.1, WP_044244810.1, WP_044243357.1, WP_044246823.1, WP_044250563.1